Organism: Denitromonas halophila. Proteins placed by automatic annotation (unreviewed entries).

Sub-pathway: D-alanine from L-alanine
Step 1 of 1: alanine racemase (EC 5.1.1.1). Genes: alr (FHP91_02930, A0A557R0G9)
  L-alanine = D-alanine [RHEA:20249]

Pathway: D-alanine biosynthesis (amino-acid biosynthesis) in Denitromonas halophila.
